RNA biosynthesis > organelle machinery > transcriptional regulation > transcription factor (mTERF)
Actinidia chinensis, MapMan bin assignment (PLAZA 5.0)

Identifier: 15.6.2.2
Parent bin: RNA biosynthesis > organelle machinery > transcriptional regulation

Genes assigned to this bin (50):
Actinidia24382, Actinidia00044, Actinidia05749, Actinidia22375, Actinidia15630, Actinidia30908, Actinidia00093, Actinidia40248, Actinidia00677, Actinidia12655, Actinidia33406, Actinidia36104, Actinidia04811, Actinidia12657, Actinidia00031, Actinidia28281, Actinidia17265, Actinidia26527, Actinidia27199, Actinidia00033, Actinidia12293, Actinidia00676, Actinidia17982, Actinidia30762, Actinidia07389,
Actinidia00045, Actinidia14307, Actinidia05032, Actinidia27198, Actinidia25102, Actinidia17820, Actinidia21896, Actinidia00682, Actinidia38576, Actinidia32054, Actinidia34631, Actinidia20590, Actinidia12586, Actinidia14308, Actinidia00525, Actinidia29417, Actinidia00043, Actinidia00679, Actinidia00032, Actinidia00681, Actinidia00680, Actinidia33144, Actinidia33145, Actinidia09169, Actinidia30891
